Pathway: Novobiocin biosynthesis - Flavobacterium pallidum
KEGG pathway fpal00401
Organism: Flavobacterium pallidum (Prokaryotes > Bacteria > Bacteroidota > Flavobacterium)
Derived from the reference map by orthology, which does not show that the pathway is active here.
Class: Metabolism > Biosynthesis of other secondary metabolites

## Reactions
  L-Tyrosine <=> 3-(4-Hydroxyphenyl)pyruvate. L-Tyrosine + 2-Oxoglutarate <=> 3-(4-Hydroxyphenyl)pyruvate + L-Glutamate (R00734, EC 2.6.1.1, 2.6.1.9). Catalysed by aspartate aminotransferase: HYN49_01640, HYN49_14380; histidinol-phosphate aminotransferase: HYN49_13940.
